Organism: Pongo abelii. Proteins placed by automatic annotation (unreviewed entries).

Sub-pathway: D-glucuronate from myo-inositol
Step 1 of 1: inositol oxygenase (EC 1.13.99.1). Genes: MIOX (A0A8I5U1C3)
  myo-inositol + O2 = D-glucuronate + H2O + H(+) [RHEA:23696]

Pathway: myo-inositol degradation into D-glucuronate (polyol metabolism) in Pongo abelii.
